Organism: Paenibacillus graminis. Proteins placed by automatic annotation (unreviewed entries).

Sub-pathway: prephenate from chorismate
Step 1 of 1: chorismate mutase (EC 5.4.99.5). Genes: PGRAT_20845 (A0A089M972)
  chorismate = prephenate [RHEA:13897]

Pathway: prephenate biosynthesis (metabolic intermediate biosynthesis) in Paenibacillus graminis.
